Organism: Mus musculus (translated from human by orthology)

Regulation collected from pathway and interaction resources:
1. Parva acts on [this gene product] [Adhesome, BioGRID, HINT, HPRD, IntAct, Lit-BM-17, SPIKE, Sparser, Wang; PMID 10592173, 11331308, 11694518, 12432066, 15284246, 16189514, 17353931, 17553790, 19798050, 21516116, 23612611, 23877428, 26186194, 22441983, 20005845, 25502805, 25852190, 26496610, 30367047, 32707033, 33961781, 35271311, 25416956, 31515488, 32296183, 23455922, 25738875]
2. Akt1 (RAC-alpha serine/threonine-protein kinase) activates [this gene product] [Adhesome, BioGRID, HPRD, PhosphoPoint, SPIKE, Wang; PMID 10592173, 11313365, 11825911, 9736715, 11278835, 11445557, 11546794, 12149249, 12176337, 14500673, 16189514]
3. Itgb1 (Integrin beta-1) activates [this gene product] [Adhesome, BioGRID, CA1, Cui2007, HINT, HPRD, Lit-BM-17, SPIKE, Wang; PMID 11402068, 8538749, 9736715, 18339839, 16189514]
4. Gsk3b (Glycogen synthase kinase-3 beta) acts on [this gene product] [HPRD, NetPath, PhosphoPoint, SPIKE; PMID 16936772, 9736715, 16799642, 16189514]
5. Pak1 activates [this gene product] [Adhesome, InnateDB, Kinexus, PhosphoSite, REACH, RLIMS-P, SIGNOR, Sparser, Wang, iPTMnet; PMID 17420447, 22521536, 25738875, 27642646]
6. Prkca activates [this gene product] [KEGG, NetworKIN, PhosphoSite, REACH, RLIMS-P, Sparser, iPTMnet; PMID 17570479, 17420447, 22521536]
7. [this gene product] ([this gene product]) activates [this gene product] [HPRD, NetPath, PhosphoSite, SIGNOR, iPTMnet, phosphoELM; PMID 11313365, 16799642]
8. Apc inhibits [this gene product] [NetPath, Wang; PMID 16799642]
9. Ilkap (Integrin-linked kinase-associated serine/threonine phosphatase 2C) inhibits [this gene product] [Adhesome, HPRD, Lit-BM-17, Wang; PMID 11331582]
10. Itgav (Integrin alpha-V) activates [this gene product] [Adhesome, Wang; PMID 8538749]
11. Itgb3 (Integrin beta-3) activates [this gene product] [Adhesome, HPRD, Wang; PMID 12372433]
12. Pdk1 ([Pyruvate dehydrogenase (acetyl-transferring)] kinase isozyme 1, mitochondrial) acts on [this gene product] [PhosphoPoint, SPIKE; PMID 16189514]
13. Pdpk1 (3-phosphoinositide-dependent protein kinase 1) acts on [this gene product] [Adhesome, HPRD, PhosphoPoint; PMID 11313365]
14. Shc1 (SHC-transforming protein 1) activates [this gene product] [Adhesome, Wang; PMID 21900206]
15. Signalling regulators without a cited paper, each activates [this gene product]: Ccn2, Edn1, Grb2, Ppard, Rxra, Rxrb, Rxrg, Sos1, Spp1, Vtn [Wang]; Pik3ca [Cui2007, Wang]; Prkaca [KEGG]
16. Erg (Transcriptional regulator ERG) represses transcription of [this gene product] [TRRUST, DoRothEA confidence D; PMID 23027626]
17. Ets1 (Protein C-ets-1) induces transcription of [this gene product] [ExTRI, NTNU.Curated; PMID 19334037]
18. Twist1 (Twist-related protein 1) represses transcription of [this gene product] [SIGNOR, TRRUST, DoRothEA confidence D; PMID 19051271]
19. Twist2 represses transcription of [this gene product] [SIGNOR, TRRUST, DoRothEA confidence D; PMID 19051271]
20. Transcription factors without a cited paper, each regulates transcription of [this gene product]: Hif1a [TFe, DoRothEA confidence A]
21. Phosphorylation at Thr173 by Pak1 [KEA, PhosphoSite, REACH, RLIMS-P, SIGNOR, Sparser; PMID 17420447, 22521536, 25738875, 27642646]; Pak1 [SIGNOR; PMID 17420447]; Prkca [PhosphoSite, REACH, RLIMS-P, Sparser; PMID 22521536]
22. Phosphorylation at Thr181 by Prkca [PhosphoSite, REACH, Sparser; PMID 22521536]
23. Phosphorylation at Ser246 by Pak1 [KEA, PhosphoSite, REACH, SIGNOR, Sparser; PMID 17420447, 22521536, 25738875, 27642646]; Pak1 [SIGNOR; PMID 17420447]
24. Phosphorylation at Ser343 by [this gene product] [HPRD, KEA, PhosphoSite, SIGNOR, phosphoELM; PMID 11313365]
25. Binding partners, no direction known: Casp8 [Adhesome, HPRD, InnateDB; PMID 16936772]; Casp9 [HPRD, InnateDB; PMID 16936772]; Ddb1 [HINT, SPIKE; PMID 17353931, 32707033, 17145710]; Dpm1 [HINT, IntAct, SPIKE; PMID 17353931, 25852190, 17145710]; Fanci [HINT, IntAct, SPIKE; PMID 17353931, 32707033, 17145710]; Fermt2 [BioGRID, HINT; PMID 29237230, 25086068]; Rsu1 [HINT, IntAct, SPIKE; PMID 17353931, 25852190, 26496610, 32707033, 33961781, 35271311, 17145710]; Slc4a1ap [IntAct, Lit-BM-17; PMID 17553790]

Target: Ilk
Identifier: O55222
Protein name: Scaffold protein ILK